Arginine biosynthesis - Dyella kyungheensis
KEGG pathway dky00220
Organism: Dyella kyungheensis (Prokaryotes > Bacteria > other Gammaproteobacteria > Dyella)
Genes are placed on KEGG's reference pathway by orthology. The organism may not use every step.
Only part of this genome's gene assignments is listed here.
Class: Metabolism > Amino acid metabolism

Ornithine-ammonia cycle (module M00978, partly present):
(1) Ammonia => L-Glutamine. ATP + L-Glutamate + Ammonia <=> ADP + Orthophosphate + L-Glutamine (R00253, EC 6.3.1.2). Catalysed by glutamine synthetase: glnA (ACN9MB_00310).
(2) L-Glutamine => Carbamoyl phosphate. 2 ATP + L-Glutamine + HCO3- + H2O <=> 2 ADP + Orthophosphate + L-Glutamate + Carbamoyl phosphate (R00575, EC 6.3.5.5). Catalysed by carbamoyl-phosphate synthase large subunit: carB (ACN9MB_12850); carbamoyl-phosphate synthase small subunit: carA (ACN9MB_12855).
(3) Carbamoyl phosphate => L-Citrulline. Reaction R01398.
(4) L-Citrulline => N-(L-Arginino)succinate. Reaction R01954.
(5) N-(L-Arginino)succinate => L-Arginine. N-(L-Arginino)succinate <=> Fumarate + L-Arginine (R01086, EC 4.3.2.1). Catalysed by argininosuccinate lyase: argH (ACN9MB_06550).
(6) L-Arginine => CO2 + Ammonia. Reaction R13308.

Further reactions:
N-Acetyl-L-glutamate 5-phosphate => N-Acetyl-L-glutamate 5-semialdehyde. N-Acetyl-L-glutamate 5-semialdehyde + Orthophosphate + NADP+ <=> N-Acetyl-L-glutamate 5-phosphate + NADPH + H+ (R03443, EC 1.2.1.38). Catalysed by N-acetyl-gamma-glutamyl-phosphate reductase: argC (ACN9MB_06545).
L-Arginine => L-Ornithine + Urea. L-Arginine + H2O <=> L-Ornithine + Urea (R00551, EC 3.5.3.1). Catalysed by arginase: rocF (ACN9MB_03910).
L-Glutamate <=> Ammonia. L-Glutamate + NAD+ + H2O <=> 2-Oxoglutarate + Ammonia + NADH + H+ (R00243, EC 1.4.1.2). Catalysed by glutamate dehydrogenase: ACN9MB_07090.
L-Glutamine => Ammonia. L-Glutamine + H2O <=> L-Glutamate + Ammonia (R00256, EC 6.3.5.5). Catalysed by carbamoyl-phosphate synthase large subunit: carB; carbamoyl-phosphate synthase small subunit: carA.

Modules complete in this genome:
Arginine biosynthesis, glutamate => acetylcitrulline => arginine (M00845)
